AMP biosynthesis via salvage pathway in Sphingobacterium paucimobilis HER1398

Class: Purine metabolism. Proteins placed by automatic annotation (unreviewed entries).

Sub-pathway: AMP from ADP
Step 1 of 1: adenylate kinase (EC 2.7.4.3). Genes: adk (M472_13795, U2HX36)
  AMP + ATP = 2 ADP [RHEA:12973]

Sub-pathway: AMP from adenine
Step 1 of 1: adenine phosphoribosyltransferase (EC 2.4.2.7). Genes: apt (M472_21215, U2I0F0)
  AMP + diphosphate = 5-phospho-alpha-D-ribose 1-diphosphate + adenine [RHEA:16609]
